D-glucarate degradation in Bradyrhizobium commune

Class: Carbohydrate acid metabolism. Proteins placed by automatic annotation (unreviewed entries).

Sub-pathway: 2,5-dioxopentanoate from D-glucarate
Step 1 of 2: glucarate dehydratase (EC 4.2.1.40). Genes: gudD (IC761_12290, A0A7S9DAF6)
  D-glucarate = 5-dehydro-4-deoxy-D-glucarate + H2O [RHEA:14573]
Step 2 of 2: 5-dehydro-4-deoxyglucarate dehydratase (EC 4.2.1.41). Genes: kdgD (IC761_12295, A0A7S9DBM4)
  5-dehydro-4-deoxy-D-glucarate + H(+) = 2,5-dioxopentanoate + CO2 + H2O [RHEA:24608]
